Organism: Elaeis guineensis
Source: PlantRegMap
Method: promoter scan with the factor's binding motif, no further support

Genes with the motif in their promoter (322):
LOC105045563 LOC105043062 LOC105032823 LOC105051146 LOC105053051 LOC105052036 LOC105057592 LOC105055173 LOC105035572 LOC105059746 LOC105054522 LOC105044521 LOC105053365 LOC105061457 LOC105043967 LOC105047409 LOC105059466 LOC105048397 LOC105059551 LOC105035916 LOC105052934 LOC105055464 LOC105038861 LOC105040171 LOC105043685
LOC105038163 LOC105042714 LOC105046036 TRNAF-GAA LOC105047675 LOC105046857 LOC105051654 LOC105048535 LOC105056980 LOC105038547 LOC105051087 LOC105035832 LOC105048243 LOC105046511 LOC105051052 LOC105056754 LOC105057960 LOC105039167 LOC105051191 LOC105038960 LOC105043027 LOC105041576 LOC105045285 LOC105058400 LOC105048300
LOC105058302 LOC105054127 LOC105034328 LOC105059767 LOC105042051 LOC105051588 LOC105060885 LOC105049607 LOC105043622 LOC105054266 LOC105050027 LOC105046997 LOC105043170 LOC105032165 LOC105038905 LOC105046438 LOC105034754 LOC105056985 LOC105053349 LOC105055037 LOC105036276 LOC105048659 LOC105035598 LOC105049548 LOC105058911
LOC105035544 LOC105047093 LOC105050155 LOC105056400 LOC105051871 LOC105039257 LOC105036338 LOC105044032 LOC105054933 LOC105035996 LOC105058197 LOC105051996 LOC105032424 LOC105052850 LOC105040763 LOC105058678 LOC105058748 LOC105057298 LOC105042468 LOC105050290 LOC105050296 LOC105048494 LOC105052849 LOC105050341 LOC105056979
LOC105039373 LOC105050987 LOC105047298 LOC105032406 LOC105055367 LOC105046551 LOC105042341 LOC105032434 LOC105040087 LOC105048451 LOC105041773 LOC105057083 LOC105051005 LOC105044661 LOC105042583 LOC105033526 LOC105039372 LOC105055585 LOC105060072 LOC105032962 LOC105050492 LOC105053512 LOC105053501 LOC105041538 LOC105043161
LOC105053433 LOC105051120 LOC105047692 LOC105049482 LOC105048263 LOC105040141 LOC105056946 LOC105048024 LOC105043696 LOC105036225 LOC105061543 LOC105050834 LOC105057522 LOC105032374 LOC105055089 LOC105054781 LOC105036358 LOC105039969 LOC105041594 LOC105042883 LOC105043567 LOC105048124 LOC105041817 LOC105050100 LOC105044556
LOC105037603 LOC105054426 LOC105041325 LOC105057259 LOC105037791 LOC105041633 LOC105055582 LOC105032514 LOC105053772 LOC105048966 LOC105042279 LOC105048612 LOC105045926 LOC105060562 LOC105041252 LOC105053952 LOC105055392 LOC105048407 LOC105043185 LOC105060626 LOC105033855 LOC105044948 LOC105042021 LOC105049069 LOC105033288
LOC105059773 LOC105046460 LOC105058053 LOC105052970 LOC105052217 LOC105032134 LOC105043296 LOC105038636 LOC105036296 LOC105046136 LOC105058448 LOC105034602 LOC105033255 LOC105060931 LOC105040093 LOC105047477 LOC105032692 LOC105045713 LOC105033166 LOC105044334 LOC105055710 LOC105050904 LOC105038213 LOC105048316 LOC105047520
LOC105059901 LOC105036118 LOC105051737 LOC105051660 LOC105054779 LOC105033321 LOC105048132 LOC105038192 LOC105061023 LOC105056911 LOC105050965 LOC105033831 LOC105043465 LOC105042164 LOC105049153 LOC105042485 LOC105038364 LOC105034274 LOC105037490 LOC105059883 LOC105058219 LOC105061083 LOC105056529 LOC105044596 LOC105045747
LOC105060023 LOC105050276 LOC105052941 LOC105058089 LOC105039970 LOC105046971 LOC105048690 LOC105053763 LOC105059445 LOC105044952 LOC105034166 LOC105053559 LOC105044159 LOC105048445 LOC105053875 LOC105054859 LOC105033527 LOC105061171 LOC105032768 LOC105049685 LOC105047118 LOC105049525 TRNAE-CUC LOC105056399 LOC105061251
LOC105044619 LOC105054258 LOC105032880 LOC105051865 LOC105044622 LOC105055985 LOC105035227 LOC105054633 LOC105034425 LOC105044992 LOC105042507 LOC105034167 LOC105041364 LOC105043994 LOC105049260 LOC105060132 LOC105051743 LOC105032582 LOC105051063 LOC105034240 LOC105053151 LOC105037290 TRNAR-CCG LOC105056433 LOC105035975
LOC105035325 TRNAR-UCG LOC105045890 LOC105039852 LOC105045669 LOC105043829 LOC105055306 LOC105059291 LOC105057511 LOC105046911 LOC105053025 LOC105053608 LOC105041381 LOC105054861 LOC105032653 LOC105047913 LOC105038172 LOC105043956 LOC105051785 LOC105034105 LOC105060564 LOC105049354 LOC105060858 LOC105051346 LOC105032581
LOC105039612 LOC105040339 LOC105044742 LOC105034180 LOC105050058 LOC105049272 LOC105054935 LOC105033433 LOC105038557 LOC105054260 LOC105053019 LOC105059926 LOC105058729 LOC105054423 LOC105033184 LOC105044463 LOC105045784 LOC105048772 LOC105052677 LOC105036208 LOC105034270 LOC105053254

Regulon: LOC105050028 targets
Product: probable WRKY transcription factor 2
